Organism: Malus domestica
Source: MapMan bin assignment (PLAZA 5.0)

Component GCN5/ADA4 (1):
MD10G1193500

Component ADA2 (5):
MD00G1057900, MD09G1125800, MD09G1125900, MD10G1336800, MD17G1115800

Component ADA3 (6):
MD02G1084500, MD02G1256900, MD03G1143400, MD07G1063600, MD11G1164200, MD15G1211900

Component SGF29 (3):
MD09G1022400, MD17G1021800, MD17G1021900

MapMan bin: RNA biosynthesis > RNA polymerase II-dependent transcription > transcription co-activation > SAGA complex > HAT histone acetyltransferase module
Identifier: 15.3.4.3.1
Parent bin: RNA biosynthesis > RNA polymerase II-dependent transcription > transcription co-activation > SAGA complex
Child terms with annotated genes: RNA biosynthesis > RNA polymerase II-dependent transcription > transcription co-activation > SAGA complex > HAT histone acetyltransferase module > component GCN5/ADA4 (1); RNA biosynthesis > RNA polymerase II-dependent transcription > transcription co-activation > SAGA complex > HAT histone acetyltransferase module > component ADA2 (5); RNA biosynthesis > RNA polymerase II-dependent transcription > transcription co-activation > SAGA complex > HAT histone acetyltransferase module > component ADA3 (6); RNA biosynthesis > RNA polymerase II-dependent transcription > transcription co-activation > SAGA complex > HAT histone acetyltransferase module > component SGF29 (3)
